Isoprenoid biosynthesis in Candidatus Aenigmarchaeota archaeon

Genome GCA_016432325.1 (Other_Archaea); 7 of 18 orthologous groups present.

- GldA, Glycerol dehydrogenase (COG0371; EC 1.1.1.6): HYS81_01035 (QQG39979.1, 365 aa)
- PksG, 3-hydroxy-3-methylglutaryl CoA synthase (COG3425; EC 2.3.3.10): HYS81_02495 (QQG40254.1, 500 aa)
- ERG12, Mevalonate kinase (COG1577; EC 2.7.1.36): HYS81_02930 (QQG39318.1, 349 aa)
- MVD1, Mevalonate pyrophosphate decarboxylase (COG3407; EC 4.1.1.33): HYS81_02935 (QQG39319.1, 343 aa)
- Idi, Isopentenyldiphosphate isomerase (COG1443; EC 5.3.3.2): HYS81_03500 (QQG39425.1, 243 aa)
- LldD, Isopentenyl-diphosphate delta-isomerase (COG1304; EC 5.3.3.2): HYS81_03005 (QQG39333.1, 351 aa)
- IspA, Geranylgeranyl pyrophosphate synthase (COG0142; EC 2.5.1.10): HYS81_03085 (QQG39349.1, 364 aa), HYS81_03095 (QQG39351.1, 358 aa)
Not found in this genome: GlpA (COG0578), GpsA (COG0240), DAK1 (COG2376), HMG1 (COG1257), ERG8 (COG3890), Dxr (COG0743), IspD (COG1211), IspE (COG1947), IspF (COG0245), IspG (COG0821), IspH (COG0761)
